16bestgem Nannochloropsis gaditana: 4-amino-2-methyl-5-diphosphomethylpyrimidine biosynthesis II
Organism: Microchloropsis gaditana
5 reactions and 9 genes.

1. pyridoxal kinase (PNKIN-RXN)
   ATP + pyridoxine -> pyridoxine 5'-phosphate + H+ + ADP  (cytosol)
   Genes: Naga_100023g60

2. pyridoxamine 5 -phosphate oxidase (PNPOXI-RXN)
   dioxygen + pyridoxine 5'-phosphate -> hydrogen peroxide + pyridoxal 5'-phosphate  (cytosol)
   Genes: (Naga_100634g3 and Naga_100118g20) or (Naga_100049g28) or (Naga_100044g35) or (Naga_100501g2) or (Naga_100634g3) or (Naga_100118g20)

3. Pyridoxine:NADP+ 4-oxidoreductase (PYRIDOXINE-4-DEHYDROGENASE-RXN)
   NADP+ + pyridoxine <-> H+ + NADPH + pyridoxal  (cytosol)
   Genes: Naga_100177g9

4. pyridoxal kinase (PYRIDOXKIN-RXN)
   pyridoxal + ATP -> pyridoxal 5'-phosphate + H+ + ADP  (cytosol)
   Genes: Naga_100023g60

5. ATP:4-amino-2-methyl-5-phosphomethylpyrimidine phosphotransferase (PYRIMSYN3-RXN)
   4-amino-2-methyl-5-(phosphooxymethyl)pyrimidine + ATP -> 4-amino-2-methyl-5-(diphosphooxymethyl)pyrimidine + ADP  (cytosol)
   Genes: (Naga_100008g110) or (Naga_100104g3)

Genes: Naga_100023g60, Naga_100634g3, Naga_100118g20, Naga_100049g28, Naga_100044g35, Naga_100501g2, Naga_100177g9, Naga_100008g110, Naga_100104g3